Pathway: Cationic antimicrobial peptide (CAMP) resistance - Cryptobacterium curtum
KEGG pathway ccu01503
Organism: Cryptobacterium curtum (Prokaryotes > Bacteria > Actinomycetota > Cryptobacterium)
Projected from a reference pathway through KEGG orthologs, so not all of it need apply to this organism.
Class: Human Diseases > Drug resistance: antimicrobial

Genes:
- Ccur_04260: hypothetical protein [K14205; EC 2.3.2.3]
